# Cationic antimicrobial peptide (CAMP) resistance - Pontibacter sp. SGAir0037
KEGG pathway pont01503
Organism: Pontibacter sp. SGAir0037 (Prokaryotes > Bacteria > Bacteroidota > Pontibacter)
The steps and any description are KEGG's general ones. This genome's genes are matched to them by orthology.
Only part of this genome's gene assignments is listed here.
Class: Human Diseases > Drug resistance: antimicrobial

Interactions and regulation (reference wiring, genes placed by orthology)
  Key: -> activation, -| inhibition, => induced expression, =| repressed expression, --- binding, -+- dissociation, ..> indirect effect, -/- lost interaction, ... state change.
  C1N53_10445 [acrB] --- C1N53_05050 [tolC]

Genes
  C1N53_05050: TolC family protein [K12340]
  C1N53_10445: acriflavin resistance protein [K18138]
